Serine biosynthesis in Pseudomonas syringae pv. syringae B728a

Genome GCF_000012245.1 (Gammaproteobacteria); 4 of 4 orthologous groups present.

- SerA, Phosphoglycerate dehydrogenase (COG0111; EC 1.1.1.95): PSYR_RS00765 (WP_003401703.1, 309 aa), PSYR_RS08145 (WP_011267100.1, 310 aa), PSYR_RS09525 (WP_011267266.1, 380 aa), PSYR_RS11495 (WP_011267509.1, 319 aa), PSYR_RS25215 (WP_011269265.1, 409 aa)
  (2R)-3-phosphoglycerate + NAD(+) = 3-phosphooxypyruvate + NADH + H(+)
- SerC, Phosphoserine aminotransferase (COG1932; EC 2.6.1.52): PSYR_RS18845 (WP_003393775.1, 361 aa)
  (1) O-phospho-L-serine + 2-oxoglutarate = 3-phosphooxypyruvate + L-glutamate. (2) 4-(phosphooxy)-L-threonine + 2-oxoglutarate = (R)-3-hydroxy-2-oxo-4-phosphooxybutanoate + L-glutamate
- SerB, Phosphoserine phosphatase (COG0560; EC 3.1.3.3): PSYR_RS02880 (WP_003402884.1, 404 aa), PSYR_RS04180 (WP_011266644.1, 248 aa), PSYR_RS08340 (WP_011267121.1, 217 aa), PSYR_RS10815 (WP_011267421.1, 205 aa), PSYR_RS11960 (WP_011267578.1, 483 aa), PSYR_RS25170 (WP_011269258.1, 218 aa)
  (1) O-phospho-L-serine + H2O = L-serine + phosphate. (2) O-phospho-D-serine + H2O = D-serine + phosphate
- GlyA, Glycine/serine hydroxymethyltransferase (COG0112; EC 2.1.2.1): PSYR_RS22125 (WP_003419083.1, 417 aa), PSYR_RS24455 (WP_011269187.1, 417 aa)
  (6R)-5,10-methylene-5,6,7,8-tetrahydrofolate + glycine + H2O = (6S)-5,6,7,8-tetrahydrofolate + L-serine
